Tricarboxylic acid cycle in Glycocaulis alkaliphilus

Class: Carbohydrate metabolism. Proteins placed by automatic annotation (unreviewed entries).

Sub-pathway: isocitrate from oxaloacetate
Step 1 of 2: citrate synthase (unknown stereospecificity) (EC 2.3.3.16); citrate (Si)-synthase (EC 2.3.3.1). Genes: X907_1761 (A0A3T0EAH8)
  oxaloacetate + acetyl-CoA + H2O = citrate + CoA + H(+) [RHEA:16845]
Step 2 of 2: aconitate hydratase (EC 4.2.1.3); 2-methylisocitrate dehydratase (EC 4.2.1.99). Genes: X907_2852 (A0A3T0EDJ5)
  citrate = D-threo-isocitrate [RHEA:10336]
  (2S,3R)-3-hydroxybutane-1,2,3-tricarboxylate = 2-methyl-cis-aconitate + H2O [RHEA:17941]

Sub-pathway: succinate from succinyl-CoA (ligase route)
Step 1 of 1: succinate--CoA ligase (ADP-forming) (EC 6.2.1.5); succinate--CoA ligase (GDP-forming) (EC 6.2.1.4). Genes: sucD (X907_2796, A0A3T0EDB5)
  succinate + ATP + CoA = succinyl-CoA + ADP + phosphate [RHEA:17661]
  GTP + succinate + CoA = succinyl-CoA + GDP + phosphate [RHEA:22120]
Step 1 of 1: succinate--CoA ligase (ADP-forming) (EC 6.2.1.5); succinate--CoA ligase (GDP-forming) (EC 6.2.1.4); malate--CoA ligase (EC 6.2.1.9). Genes: sucC (X907_2793, A0A3T0EDB3)
  succinate + ATP + CoA = succinyl-CoA + ADP + phosphate [RHEA:17661]
  GTP + succinate + CoA = succinyl-CoA + GDP + phosphate [RHEA:22120]
  (S)-malate + ATP + CoA = (S)-malyl-CoA + ADP + phosphate [RHEA:26193]

Sub-pathway: fumarate from succinate (eukaryal route)
Step 1 of 1: succinate dehydrogenase (EC 1.3.5.1). Genes: X907_2438 (A0A3T0ECD6), X907_2439 (A0A3T0ECE3)
  a quinone + succinate = fumarate + a quinol [RHEA:40523]

Sub-pathway: (S)-malate from fumarate
Step 1 of 1: fumarate hydratase (EC 4.2.1.2). Genes: fumC (X907_1333, A0A3T0E9K0)
  (S)-malate = fumarate + H2O [RHEA:12460]

Not placed at a step:
Other members. Genes: X907_2440 (A0A3T0ECD0)
